Protein translocation > nucleus > nucleocytoplasmic transport > nuclear pore complex (NPC) > outer ring > scaffold nucleoporin (NUP107)
Lupinus albus, MapMan bin assignment (PLAZA 5.0)

Identifier: 23.5.1.1.1.2
Parent bin: Protein translocation > nucleus > nucleocytoplasmic transport > nuclear pore complex (NPC) > outer ring

Genes assigned to this bin (1):
- Lalb_Chr10g0101321
